Receptor: ENSCJAG00000001139
Organism: Callithrix jacchus

Ligands in cell-cell communication lists:
1. ANGPTL1: listed by ConnectomeDB2025; inferred from the human pair; PMID 22660330
2. ANGPTL2: listed by ConnectomeDB2025; inferred from the human pair; PMID 22660330
3. ANGPTL5: listed by ConnectomeDB2025; inferred from the human pair; PMID 22660330
4. ANGPTL7: listed by ConnectomeDB2025; inferred from the human pair; PMID 22660330
5. APOE: listed by ConnectomeDB2025; inferred from the human pair; PMID 36588123